# Ubiquinone and other terpenoid-quinone biosynthesis - Pseudomonas orientalis
KEGG pathway poi00130
Organism: Pseudomonas orientalis (Prokaryotes > Bacteria > other Gammaproteobacteria > Pseudomonas)
Projected from a reference pathway through KEGG orthologs, so not all of it need apply to this organism.
Only part of this genome's gene assignments is listed here.
Class: Metabolism > Metabolism of cofactors and vitamins

Ubiquinone (UQ), also called coenzyme Q, and plastoquinone (PQ) are electron carriers in oxidative phosphorylation and photosynthesis, respectively. The quinoid nucleus of ubiquinone is derived from the shikimate pathway; 4-hydroxybenzoate is directly formed from chorismate in bacteria, while it can be formed from either chorismate or tyrosine in yeast. The following biosynthesis of terpenoid moiety involves reactions of prenylation, decarboxylation, and three hydroxylations alternating with three methylations. The order of these reactions are somewhat different between bacteria and yeast. Phylloquinone (vitamin K1), menaquinone (vitamin K2), and tocopherol (vitamin E) are fat-soluble vitamins. Phylloquinone is a compound present in all photosynthetic plants serving as a cofactor for photosystem I-mediated electron transport. Menaquinone is an obligatory component of the electron-transfer pathway in bacteria.

Reactions:
  1,4-Dihydroxy-2-naphthoyl-CoA => 1,4-Dihydroxy-2-naphthoate. 1,4-Dihydroxy-2-naphthoyl-CoA + H2O <=> 1,4-Dihydroxy-2-naphthoate + CoA (R07262, EC 3.1.2.28). Catalysed by 1,4-dihydroxy-2-naphthoyl-CoA hydrolase: BOP93_08630.
  2-Methoxy-6-all-trans-polyprenyl-1,4-benzoquinol => 5-Methoxy-2-methyl-3-(all-trans-polyprenyl)benzene-1,4-diol. S-Adenosyl-L-methionine + 2-Methoxy-6-all-trans-polyprenyl-1,4-benzoquinol <=> S-Adenosyl-L-homocysteine + 5-Methoxy-2-methyl-3-(all-trans-polyprenyl)benzene-1,4-diol (R09737, EC 2.1.1.201). Catalysed by demethylmenaquinone methyltransferase / 2-methoxy-6-polyprenyl-1,4-benzoquinol methylase: BOP93_01790.
  Demethylmenaquinol => Menaquinol. Demethylmenaquinol + S-Adenosyl-L-methionine <=> Menaquinol + S-Adenosyl-L-homocysteine (R09736, EC 2.1.1.163). Catalysed by demethylmenaquinone methyltransferase / 2-methoxy-6-polyprenyl-1,4-benzoquinol methylase: BOP93_01790.
  2-Polyprenyl-6-methoxyphenol => 2-Methoxy-6-all-trans-polyprenyl-1,4-benzoquinol. 2-Polyprenyl-6-methoxyphenol + Oxygen <=> 2-Methoxy-6-all-trans-polyprenyl-1,4-benzoquinol + H2O (R12658, EC 1.14.13.-). Catalysed by 2-octaprenyl-6-methoxyphenol hydroxylase: BOP93_25075.
  4-Hydroxybenzoyl-CoA => 4-Hydroxybenzoate. 4-Hydroxybenzoyl-CoA + H2O <=> 4-Hydroxybenzoate + CoA (R01301, EC 3.1.2.23). Catalysed by 4-hydroxybenzoyl-CoA thioesterase: BOP93_20580.
  2-Polyprenyl-6-methoxyphenol + Oxygen <=> 2-Polyprenyl-6-methoxy-1,4-benzoquinone + H2O (R08773, EC 1.14.13.-). Catalysed by 2-octaprenyl-6-methoxyphenol hydroxylase: BOP93_25075.
  2-Polyprenyl-6-methoxy-1,4-benzoquinone + S-Adenosyl-L-methionine <=> 2-Polyprenyl-3-methyl-6-methoxy-1,4-benzoquinone + S-Adenosyl-L-homocysteine (R08774). Catalysed by demethylmenaquinone methyltransferase / 2-methoxy-6-polyprenyl-1,4-benzoquinol methylase: BOP93_01790.

Modules complete in this genome:
  Ubiquinone biosynthesis, prokaryotes, chorismate (+ polyprenyl-PP) => ubiquinol (M00117)
